# Carbohydrate metabolism > gluconeogenesis > phosphoenolpyruvate carboxykinase

Organism: Triticum dicoccoides
Source: MapMan bin assignment (PLAZA 5.0)

Genes assigned to this bin (2):
- LOC119290951 (phosphoenolpyruvate carboxykinase (ATP)-like)
- TRIDC4AG011450

Identifier: 3.10.1
Parent bin: Carbohydrate metabolism > gluconeogenesis
